Pathway: Valine, leucine and isoleucine degradation - Nitrospirillum viridazoti
KEGG pathway nao00280
Organism: Nitrospirillum viridazoti (Prokaryotes > Bacteria > Alphaproteobacteria > Nitrospirillum)
The steps and any description are KEGG's general ones. This genome's genes are matched to them by orthology.
Class: Metabolism > Amino acid metabolism

Leucine degradation, leucine => acetoacetate + acetyl-CoA (module M00036, complete in this genome)
1) L-Leucine <=> 4-Methyl-2-oxopentanoate. L-Leucine + 2-Oxoglutarate <=> 4-Methyl-2-oxopentanoate + L-Glutamate (R01090, EC 2.6.1.42). Catalysed by branched-chain amino acid aminotransferase: Y958_03610, Y958_25795, Y958_27300.
2) 4-Methyl-2-oxopentanoate + Enzyme N6-(lipoyl)lysine => [Dihydrolipoyllysine-residue (2-methylpropanoyl)transferase] S-(3-methylbutanoyl)dihydrolipoyllysine. 4-Methyl-2-oxopentanoate + Thiamin diphosphate <=> 3-Methyl-1-hydroxybutyl-ThPP + CO2 (R07601, EC 1.2.4.4). Catalysed by 2-oxoisovalerate dehydrogenase E1 component subunit alpha: Y958_27320; 2-oxoisovalerate dehydrogenase E1 component subunit beta: Y958_27315. Then: 3-Methyl-1-hydroxybutyl-ThPP + Enzyme N6-(lipoyl)lysine <=> [Dihydrolipoyllysine-residue (2-methylpropanoyl)transferase] S-(3-methylbutanoyl)dihydrolipoyllysine + Thiamin diphosphate (R07602, EC 1.2.4.4). Catalysed by 2-oxoisovalerate dehydrogenase E1 component subunit alpha: Y958_27320; 2-oxoisovalerate dehydrogenase E1 component subunit beta: Y958_27315.
3) [Dihydrolipoyllysine-residue (2-methylpropanoyl)transferase] S-(3-methylbutanoyl)dihydrolipoyllysine => 3-Methylbutanoyl-CoA + Enzyme N6-(dihydrolipoyl)lysine. 3-Methylbutanoyl-CoA + Enzyme N6-(dihydrolipoyl)lysine <=> CoA + [Dihydrolipoyllysine-residue (2-methylpropanoyl)transferase] S-(3-methylbutanoyl)dihydrolipoyllysine (R04097, EC 2.3.1.168). Catalysed by 2-oxoisovalerate dehydrogenase E2 component (dihydrolipoyl transacylase): Y958_27310.
4) Enzyme N6-(dihydrolipoyl)lysine => Enzyme N6-(lipoyl)lysine. Enzyme N6-(dihydrolipoyl)lysine + NAD+ <=> Enzyme N6-(lipoyl)lysine + NADH + H+ (R07618, EC 1.8.1.4). Catalysed by dihydrolipoyl dehydrogenase: lpdA (Y958_07900), Y958_10805, lpdA (Y958_27305).
5) From the product of step 3: 3-Methylbutanoyl-CoA => 3-Methylcrotonyl-CoA. 3-Methylbutanoyl-CoA + FAD <=> 3-Methylcrotonyl-CoA + FADH2 (R04095, EC 1.3.8.4, 1.3.8.7). Catalysed by acyl-CoA dehydrogenase: Y958_21260; isovaleryl-CoA dehydrogenase: Y958_25460.
6) 3-Methylcrotonyl-CoA => 3-Methylglutaconyl-CoA. ATP + 3-Methylcrotonyl-CoA + HCO3- <=> ADP + Orthophosphate + 3-Methylglutaconyl-CoA (R04138, EC 6.4.1.4). Catalysed by 3-methylcrotonyl-CoA carboxylase alpha subunit: Y958_25445; 3-methylcrotonyl-CoA carboxylase beta subunit: Y958_25455.
7) 3-Methylglutaconyl-CoA <=> (S)-3-Hydroxy-3-methylglutaryl-CoA. (S)-3-Hydroxy-3-methylglutaryl-CoA <=> 3-Methylglutaconyl-CoA + H2O (R02085, EC 4.2.1.18). Catalysed by methylglutaconyl-CoA hydratase: Y958_25450.
8) (S)-3-Hydroxy-3-methylglutaryl-CoA => Acetoacetate. (S)-3-Hydroxy-3-methylglutaryl-CoA <=> Acetyl-CoA + Acetoacetate (R01360, EC 4.1.3.4). Catalysed by hydroxymethylglutaryl-CoA lyase: Y958_25440, Y958_30710.

Propanoyl-CoA metabolism, propanoyl-CoA => succinyl-CoA (module M00741, complete in this genome)
1) Propanoyl-CoA => (S)-Methylmalonyl-CoA. ATP + Propanoyl-CoA + HCO3- <=> ADP + Orthophosphate + (S)-Methylmalonyl-CoA (R01859, EC 6.4.1.3). Catalysed by propionyl-CoA carboxylase alpha subunit: Y958_17720; propionyl-CoA carboxylase beta subunit: Y958_17725.
2) (S)-Methylmalonyl-CoA <=> (R)-Methylmalonyl-CoA. (R)-Methylmalonyl-CoA <=> (S)-Methylmalonyl-CoA (R02765, EC 5.1.99.1). Catalysed by methylmalonyl-CoA/ethylmalonyl-CoA epimerase: mce (Y958_18945).
3) (R)-Methylmalonyl-CoA <=> Succinyl-CoA (R00833, EC 5.4.99.2). Catalysed by methylmalonyl-CoA mutase: Y958_17715.

Further reactions
  L-Leucine <=> 4-Methyl-2-oxopentanoate. L-Leucine + H2O + NAD+ <=> 4-Methyl-2-oxopentanoate + Ammonia + NADH + H+ (R01088, EC 1.4.1.9). Catalysed by leucine dehydrogenase: Y958_04215.
  3-Methyl-2-oxobutanoic acid + Thiamin diphosphate => 2-Methyl-1-hydroxypropyl-ThPP. 3-Methyl-2-oxobutanoic acid + Thiamin diphosphate <=> 2-Methyl-1-hydroxypropyl-ThPP + CO2 (R07599, EC 1.2.4.4). Catalysed by 2-oxoisovalerate dehydrogenase E1 component subunit alpha: Y958_27320; 2-oxoisovalerate dehydrogenase E1 component subunit beta: Y958_27315.
  2-Methyl-1-hydroxypropyl-ThPP + Enzyme N6-(lipoyl)lysine <=> [Dihydrolipoyllysine-residue (2-methylpropanoyl)transferase] S-(2-methylpropanoyl)dihydrolipoyllysine + Thiamin diphosphate (R07600, EC 1.2.4.4). Catalysed by 2-oxoisovalerate dehydrogenase E1 component subunit alpha: Y958_27320; 2-oxoisovalerate dehydrogenase E1 component subunit beta: Y958_27315.
  (S)-3-Methyl-2-oxopentanoic acid + Thiamin diphosphate => 2-Methyl-1-hydroxybutyl-ThPP. (S)-3-Methyl-2-oxopentanoic acid + Thiamin diphosphate <=> 2-Methyl-1-hydroxybutyl-ThPP + CO2 (R07603, EC 1.2.4.4). Catalysed by 2-oxoisovalerate dehydrogenase E1 component subunit alpha: Y958_27320; 2-oxoisovalerate dehydrogenase E1 component subunit beta: Y958_27315.
  Enzyme N6-(lipoyl)lysine + 2-Methyl-1-hydroxybutyl-ThPP => [Dihydrolipoyllysine-residue (2-methylpropanoyl)transferase] S-(2-methylbutanoyl)dihydrolipoyllysine + Thiamin diphosphate. 2-Methyl-1-hydroxybutyl-ThPP + Enzyme N6-(lipoyl)lysine <=> [Dihydrolipoyllysine-residue (2-methylpropanoyl)transferase] S-(2-methylbutanoyl)dihydrolipoyllysine + Thiamin diphosphate (R07604, EC 1.2.4.4). Catalysed by 2-oxoisovalerate dehydrogenase E1 component subunit alpha: Y958_27320; 2-oxoisovalerate dehydrogenase E1 component subunit beta: Y958_27315.
  [Dihydrolipoyllysine-residue (2-methylpropanoyl)transferase] S-(2-methylbutanoyl)dihydrolipoyllysine => (S)-2-Methylbutanoyl-CoA + Enzyme N6-(dihydrolipoyl)lysine. (S)-2-Methylbutanoyl-CoA + Enzyme N6-(dihydrolipoyl)lysine <=> CoA + [Dihydrolipoyllysine-residue (2-methylpropanoyl)transferase] S-(2-methylbutanoyl)dihydrolipoyllysine (R03174, EC 2.3.1.168). Catalysed by 2-oxoisovalerate dehydrogenase E2 component (dihydrolipoyl transacylase): Y958_27310.
  (S)-2-Methylbutanoyl-CoA => 2-Methylbut-2-enoyl-CoA. (S)-2-Methylbutanoyl-CoA + Acceptor <=> 2-Methylbut-2-enoyl-CoA + Reduced acceptor (R03172, EC 1.3.8.1, 1.3.8.7). Catalysed by butyryl-CoA dehydrogenase: Y958_19000; acyl-CoA dehydrogenase: Y958_21260.
  2-Methylbut-2-enoyl-CoA => (2S,3S)-3-Hydroxy-2-methylbutanoyl-CoA. (2S,3S)-3-Hydroxy-2-methylbutanoyl-CoA <=> 2-Methylbut-2-enoyl-CoA + H2O (R04204, EC 4.2.1.17). Catalysed by enoyl-CoA hydratase: Y958_25815; 3-hydroxyacyl-CoA dehydrogenase / enoyl-CoA hydratase / 3-hydroxybutyryl-CoA epimerase: Y958_18470.
  (2S,3S)-3-Hydroxy-2-methylbutanoyl-CoA <=> 2-Methylacetoacetyl-CoA. (2S,3S)-3-Hydroxy-2-methylbutanoyl-CoA + NAD+ <=> 2-Methylacetoacetyl-CoA + NADH + H+ (R04203, EC 1.1.1.35). Catalysed by 3-hydroxyacyl-CoA dehydrogenase / enoyl-CoA hydratase / 3-hydroxybutyryl-CoA epimerase: Y958_18470.
  2-Methylacetoacetyl-CoA => Propanoyl-CoA + Acetyl-CoA. Propanoyl-CoA + Acetyl-CoA <=> CoA + 2-Methylacetoacetyl-CoA (R00927, EC 2.3.1.16). Catalysed by acetyl-CoA acyltransferase: Y958_02725, Y958_14765.
  Acetyl-CoA <=> Acetoacetyl-CoA. 2 Acetyl-CoA <=> CoA + Acetoacetyl-CoA (R00238, EC 2.3.1.16, 2.3.1.9). Catalysed by acetyl-CoA C-acetyltransferase: Y958_14765, Y958_04340, Y958_11770, Y958_14600, Y958_16425; acetyl-CoA acyltransferase: Y958_02725, Y958_14765.
  [Dihydrolipoyllysine-residue (2-methylpropanoyl)transferase] S-(2-methylpropanoyl)dihydrolipoyllysine => 2-Methylpropanoyl-CoA + Enzyme N6-(dihydrolipoyl)lysine. 2-Methylpropanoyl-CoA + Enzyme N6-(dihydrolipoyl)lysine <=> CoA + [Dihydrolipoyllysine-residue (2-methylpropanoyl)transferase] S-(2-methylpropanoyl)dihydrolipoyllysine (R02662, EC 2.3.1.168). Catalysed by 2-oxoisovalerate dehydrogenase E2 component (dihydrolipoyl transacylase): Y958_27310.
  2-Methylpropanoyl-CoA => 2-Methylprop-2-enoyl-CoA. 2-Methylpropanoyl-CoA + Acceptor <=> 2-Methylprop-2-enoyl-CoA + Reduced acceptor (R02661, EC 1.3.8.1, 1.3.8.7). Catalysed by butyryl-CoA dehydrogenase: Y958_19000; acyl-CoA dehydrogenase: Y958_21260.
  2-Methylprop-2-enoyl-CoA => (S)-3-Hydroxyisobutyryl-CoA. 2-Methylprop-2-enoyl-CoA + H2O <=> (S)-3-Hydroxyisobutyryl-CoA (R04224, EC 4.2.1.17). Catalysed by enoyl-CoA hydratase: Y958_25815; 3-hydroxyacyl-CoA dehydrogenase / enoyl-CoA hydratase / 3-hydroxybutyryl-CoA epimerase: Y958_18470.
  (S)-3-Hydroxyisobutyrate <=> (S)-Methylmalonate semialdehyde. (S)-3-Hydroxyisobutyrate + NAD+ <=> (S)-Methylmalonate semialdehyde + NADH + H+ (R05066, EC 1.1.1.31). Catalysed by 3-hydroxyisobutyrate dehydrogenase: mmsB (Y958_28085).
  (S)-Methylmalonate semialdehyde => Methylmalonate. (S)-Methylmalonate semialdehyde + NAD+ + H2O <=> Methylmalonate + NADH + H+ (R03869, EC 1.2.1.3). Catalysed by aldehyde dehydrogenase (NAD+): Y958_14670, Y958_15025, Y958_23905, Y958_26435, Y958_27190.
  Methylmalonate => (R)-Methylmalonyl-CoA. Methylmalonate + CoA + ATP <=> (R)-Methylmalonyl-CoA + AMP + Diphosphate (R03383, EC 6.2.1.-). Catalysed by malonyl-CoA/methylmalonyl-CoA synthetase: Y958_22930.
  3-Methylcrotonyl-CoA <=> 3-Hydroxyisovaleryl-CoA. 3-Hydroxyisovaleryl-CoA <=> 3-Methylcrotonyl-CoA + H2O (R04137, EC 4.2.1.17). Catalysed by enoyl-CoA hydratase: Y958_25815; 3-hydroxyacyl-CoA dehydrogenase / enoyl-CoA hydratase / 3-hydroxybutyryl-CoA epimerase: Y958_18470.
  Acetoacetate <=> Acetoacetyl-CoA. Succinyl-CoA + Acetoacetate <=> Succinate + Acetoacetyl-CoA (R00410, EC 2.8.3.5). Catalysed by 3-oxoacid CoA-transferase subunit A: Y958_01410; 3-oxoacid CoA-transferase subunit B: Y958_01405.
  Acetoacetate => Acetoacetyl-CoA. ATP + Acetoacetate + CoA <=> AMP + Diphosphate + Acetoacetyl-CoA (R01357, EC 6.2.1.16). Catalysed by acetoacetyl-CoA synthetase: Y958_23980.
  L-Valine <=> 3-Methyl-2-oxobutanoic acid. L-Valine + 2-Oxoglutarate <=> 3-Methyl-2-oxobutanoic acid + L-Glutamate (R01214, EC 2.6.1.42). Catalysed by branched-chain amino acid aminotransferase: Y958_03610, Y958_25795, Y958_27300.
  L-Valine <=> 3-Methyl-2-oxobutanoic acid. L-Valine + H2O + NAD+ <=> 3-Methyl-2-oxobutanoic acid + Ammonia + NADH + H+ (R01434, EC 1.4.1.9). Catalysed by leucine dehydrogenase: Y958_04215.
  2-Methyl-3-oxopropanoate => Propanoyl-CoA. 2-Methyl-3-oxopropanoate + CoA + NAD+ <=> Propanoyl-CoA + CO2 + NADH + H+ (R00922, EC 1.2.1.27). Catalysed by malonate-semialdehyde dehydrogenase (acetylating) / methylmalonate-semialdehyde dehydrogenase: mmsA (Y958_24845), mmsA (Y958_29980).
  L-Isoleucine <=> (S)-3-Methyl-2-oxopentanoic acid. L-Isoleucine + 2-Oxoglutarate <=> (S)-3-Methyl-2-oxopentanoic acid + L-Glutamate (R02199, EC 2.6.1.42). Catalysed by branched-chain amino acid aminotransferase: Y958_03610, Y958_25795, Y958_27300.
  L-3-Aminoisobutanoate <=> (S)-Methylmalonate semialdehyde. L-Alanine + (S)-Methylmalonate semialdehyde <=> Pyruvate + L-3-Aminoisobutanoate (R04187, EC 2.6.1.18). Catalysed by beta-alanine--pyruvate transaminase: Y958_16815.
  L-3-Aminoisobutanoate <=> (S)-Methylmalonate semialdehyde. L-3-Aminoisobutanoate + 2-Oxoglutarate <=> (S)-Methylmalonate semialdehyde + L-Glutamate (R04188, EC 2.6.1.22). Catalysed by 4-aminobutyrate aminotransferase / (S)-3-amino-2-methylpropionate transaminase / 5-aminovalerate transaminase: gabT (Y958_14990).

Modules complete in this genome
  Leucine degradation, leucine => acetoacetate + acetyl-CoA (M00036)
  Propanoyl-CoA metabolism, propanoyl-CoA => succinyl-CoA (M00741)
